Pyridoxine 5'-phosphate biosynthesis in Camelus ferus

Class: Cofactor biosynthesis. Proteins placed by automatic annotation (unreviewed entries).

Sub-pathway: pyridoxine 5'-phosphate from D-erythrose 4-phosphate
Step 3 of 5: phosphoserine transaminase (EC 2.6.1.52). Genes: PSAT1 (A0A8B6YJ89)
  O-phospho-L-serine + 2-oxoglutarate = 3-phosphooxypyruvate + L-glutamate [RHEA:14329]
